Pathway: Degradation of flavonoids - Pseudomonas pergaminensis
KEGG pathway ppeg00946
Organism: Pseudomonas pergaminensis (Prokaryotes > Bacteria > other Gammaproteobacteria > Pseudomonas)
Genes are placed on KEGG's reference pathway by orthology. The organism may not use every step.
Only part of this genome's gene assignments is listed here.
Class: Metabolism > Biosynthesis of other secondary metabolites

Reactions
* Daidzin => Daidzein. Daidzin + H2O <=> Daidzein + beta-D-Glucose (R13051, EC 3.2.1.21). Catalysed by beta-glucosidase: bglX (KUA23_07065).
* Genistin => Genistein. Genistin + H2O <=> Genistein + beta-D-Glucose (R13052, EC 3.2.1.21). Catalysed by beta-glucosidase: bglX.
* Isoquercitrin => Quercetin. Isoquercitrin + H2O <=> Quercetin + beta-D-Glucose (R13065, EC 3.2.1.21). Catalysed by beta-glucosidase: bglX.
* Naringenin 7-O-beta-D-glucoside => Naringenin. Naringenin 7-O-beta-D-glucoside + H2O <=> Naringenin + beta-D-Glucose (R13081, EC 3.2.1.21). Catalysed by beta-glucosidase: bglX.
